One subsystem of Gut microbiome atlas model msp_1092, a genome-scale metabolic model of unclassified Sutterellaceae (metagenomic species pangenome msp_1092): 6 reactions.
The model file names no subsystems; reactions are grouped by the subsystem or pathway that their identifiers have in BiGG, VMH, KEGG or MetaCyc, so a group may be only a fragment of its pathway.

- ATP + Pyridoxal -> ADP + Pyridoxal phosphate in the cytosol. ATP:pyridoxal 5'-phosphotransferase (EC 2.7.1.35), no gene assigned.
- NADPH + H+ + Pyridoxal -> NADP + Pyridoxol in the cytosol. Pyridoxine:NADP+ 4-oxidoreductase (EC 1.1.1.65), no gene assigned.
- ATP + Pyridoxol -> ADP + Pyridoxine phosphate in the cytosol. ATP:pyridoxal 5'-phosphotransferase (EC 2.7.1.35), no gene assigned.
- ATP + PM -> ADP + Pyridoxamine phosphate in the cytosol. ATP:pyridoxal 5'-phosphotransferase (EC 2.7.1.35), no gene assigned.
- 2-Oxoglutarate + 4-(Phosphonooxy)-threonine <-> L-Glutamate + 2-Oxo-3-hydroxy-4-phosphobutanoate in the cytosol. O-Phospho-4-hydroxy-L-threonine:2-oxoglutarate aminotransferase (EC 2.6.1.52), no gene assigned.
- H2O + 4-(Phosphonooxy)-threonine -> Phosphate + H+ + 4-Hydroxy-L-threonine in the cytosol. O-Phospho-4-hydroxy-L-threonine phospho-lyase (adding water) (EC 4.2.3.1), no gene assigned.

Subsystem: Vitamin B6 metabolism